Organism: Neoluteolibacter luteus. Proteins placed by automatic annotation (unreviewed entries).

Sub-pathway: L-tryptophan from chorismate
Step 1 of 5: anthranilate synthase (EC 4.1.3.27). Genes: trpE (HHL09_11155, A0A858RIJ1)
  chorismate + L-glutamine = anthranilate + pyruvate + L-glutamate + H(+) [RHEA:21732]
Step 2 of 5: anthranilate phosphoribosyltransferase (EC 2.4.2.18). Genes: trpD (HHL09_02795, A0A858RQ70)
  N-(5-phospho-beta-D-ribosyl)anthranilate + diphosphate = 5-phospho-alpha-D-ribose 1-diphosphate + anthranilate [RHEA:11768]
Step 3 of 5: phosphoribosylanthranilate isomerase (EC 5.3.1.24). Genes: trpF (HHL09_24055, A0A858RTF8)
  N-(5-phospho-beta-D-ribosyl)anthranilate = 1-(2-carboxyphenylamino)-1-deoxy-D-ribulose 5-phosphate [RHEA:21540]
Step 4 of 5: indole-3-glycerol-phosphate synthase (EC 4.1.1.48). Genes: trpC (HHL09_14080, A0A858RJH1)
  1-(2-carboxyphenylamino)-1-deoxy-D-ribulose 5-phosphate + H(+) = (1S,2R)-1-C-(indol-3-yl)glycerol 3-phosphate + CO2 + H2O [RHEA:23476]
Step 5 of 5: tryptophan synthase (EC 4.2.1.20). Genes: trpA (HHL09_02170, A0A858RC83), trpB (HHL09_16640, A0A858RJA7)
  (1S,2R)-1-C-(indol-3-yl)glycerol 3-phosphate + L-serine = D-glyceraldehyde 3-phosphate + L-tryptophan + H2O [RHEA:10532]

Pathway: L-tryptophan biosynthesis (amino-acid biosynthesis) in Neoluteolibacter luteus.
